Selenocysteinyl-tRNA(Sec) biosynthesis in Klebsiella pneumoniae subsp. pneumoniae HS11286

Class: Aminoacyl-tRNA biosynthesis. Proteins placed by automatic annotation (unreviewed entries).

Sub-pathway: L-seryl-tRNA(Sec) from L-serine and tRNA(Sec)
Step 1 of 1: serine--tRNA ligase (EC 6.1.1.11). Genes: serS (KPHS_18040, A0A0H3GQM5)
  tRNA(Ser) + L-serine + ATP = L-seryl-tRNA(Ser) + AMP + diphosphate + H(+) [RHEA:12292]
  tRNA(Sec) + L-serine + ATP = L-seryl-tRNA(Sec) + AMP + diphosphate + H(+) [RHEA:42580]

Sub-pathway: selenocysteinyl-tRNA(Sec) from L-seryl-tRNA(Sec) (bacterial route)
Step 1 of 1: L-seryl-tRNA(Sec) selenium transferase (EC 2.9.1.1). Genes: selA (KPHS_50980, A0A0H3H014)
  L-seryl-tRNA(Sec) + selenophosphate + H(+) = L-selenocysteinyl-tRNA(Sec) + phosphate [RHEA:22728]
